MapMan bin: RNA processing > RNA homeostasis > NGD No-Go Decay > peptidyl-tRNA hydrolase (VMS1)
Species: Glycine max
Database: MapMan bin assignment (MapMan store resource 533)
Identifier: 16.4.7.3
Parent bin: RNA processing > RNA homeostasis > NGD No-Go Decay

Genes assigned to this bin (2):
- LOC100527709 (ankyrin repeat-containing protein)
- LOC100808912 (ankyrin repeat and zinc finger domain-containing protein 1)
